phosphatidate metabolism, as a signaling molecule

Organism: Miscanthus sinensis
Source: MsinensisCyc enzyme list, placed on PMN pathways by enzyme name (computationally predicted pathway/genome database)

Reaction steps:
1. a 1,2-diacyl-sn-glycerol 3-diphosphate + H2O => a phosphatidate + phosphate + H+ (EC 3.6.1.75; RXN-11277)
   enzyme: diacylglycerol pyrophosphate phosphatase, encoded by Misin16G223600, MisinT241900, Misin07G327500, MisinT213000, MisinT459600, Misin19G185800, Misin19G181800, Misin17G229400, Misin13G095200, Misin03G137700, Misin06G229000, Misin18G191800
   follows step 5
2. a 1-phosphatidyl-1D-myo-inositol 4,5-bisphosphate + H2O => a 1,2-diacyl-sn-glycerol + D-myo-inositol (1,4,5)-trisphosphate + H+ (EC 3.1.4.11; 3.1.4.11-RXN)
   enzyme: 1-phosphatidylinositol-4,5-bisphosphate phosphodiesterase, encoded by Misin02G381400, MisinT054900, MisinT103100, Misin04G408300, Misin04G409200, Misin10G010000, Misin14G001900, Misin14G086900, Misin14G001800, Misin14G002300, Misin17G030600, Misin06G102300, Misin16G039600, Misin16G039700
3. ATP + a 1,2-diacyl-sn-glycerol => H+ + a phosphatidate + ADP (EC 2.7.1.107; DIACYLGLYKIN-RXN)
   enzyme: diacylglycerol kinase, encoded by MisinT426600, Misin11G226000, Misin02G498000, Misin08G324600, Misin07G519400, Misin05G129800, MisinT523600, Misin15G078000, Misin06G280300, Misin15G149500, Misin05G294800, Misin15G090100, Misin12G239800, Misin01G503000, Misin02G305900, Misin04G231900, Misin01G316800, Misin10G029000, Misin01G216900, Misin14G114900, Misin14G073000, Misin13G043600, Misin13G071100, Misin09G037600
4. a phosphatidylcholine + H2O => a phosphatidate + choline + H+ (EC 3.1.4.4; PHOSCHOL-RXN)
   enzyme: phosphatidylcholine cholineesterase, encoded by Misin16G126600, Misin18G133700, Misin18G208100, Misin16G069500, Misin06G127600, Misin02G322600, Misin06G030100, Misin06G043400, MisinT437500, MisinT437400, Misin05G138300, Misin08G014100, Misin05G056000, Misin19G199600, Misin04G265200, Misin01G301800, Misin04G100600, Misin19G177400, Misin01G329000, Misin01G014000, Misin04G187100, Misin01G013700, Misin02G064200, Misin02G291700, Misin03G231100, Misin17G100400, Misin13G052300, Misin17G073900, Misin03G075600, Misin09G006500, Misin03G176800, Misin09G181900, MisinT302300, Misin17G100300, Misin06G127400, MisinT571100, Misin16G010900, Misin18G184000
5. a phosphatidate + ATP <=> a 1,2-diacyl-sn-glycerol 3-diphosphate + ADP (EC 2.7.4; RXN-13336)
   no enzyme is linked to this step in the database
   follows step 1, 3

Genes (88): Misin16G223600, MisinT241900, Misin07G327500, MisinT213000, MisinT459600, Misin19G185800, Misin19G181800, Misin17G229400, Misin13G095200, Misin03G137700, Misin06G229000, Misin18G191800, Misin02G381400, MisinT054900, MisinT103100, Misin04G408300, Misin04G409200, Misin10G010000, Misin14G001900, Misin14G086900, Misin14G001800, Misin14G002300, Misin17G030600, Misin06G102300, Misin16G039600, Misin16G039700, MisinT426600, Misin11G226000, Misin02G498000, Misin08G324600, Misin07G519400, Misin05G129800, MisinT523600, Misin15G078000, Misin06G280300, Misin15G149500, Misin05G294800, Misin15G090100, Misin12G239800, Misin01G503000, Misin02G305900, Misin04G231900, Misin01G316800, Misin10G029000, Misin01G216900, Misin14G114900, Misin14G073000, Misin13G043600, Misin13G071100, Misin09G037600, Misin16G126600, Misin18G133700, Misin18G208100, Misin16G069500, Misin06G127600, Misin02G322600, Misin06G030100, Misin06G043400, MisinT437500, MisinT437400, Misin05G138300, Misin08G014100, Misin05G056000, Misin19G199600, Misin04G265200, Misin01G301800, Misin04G100600, Misin19G177400, Misin01G329000, Misin01G014000, Misin04G187100, Misin01G013700, Misin02G064200, Misin02G291700, Misin03G231100, Misin17G100400, Misin13G052300, Misin17G073900, Misin03G075600, Misin09G006500, Misin03G176800, Misin09G181900, MisinT302300, Misin17G100300, Misin06G127400, MisinT571100, Misin16G010900, Misin18G184000

Identifier: PWY-7039
Synonyms: PA metabolism
Pathway class: Phospholipid Biosynthesis
Evidence in the reference record: computational

Summary (from the reference record of this pathway):
Phosphatidate (PA) is an intermediate in structural lipid biosynthesis (see phospholipid biosynthesis II and triacylglycerol biosynthesis). PA has also emerged as an important second messenger in plants as it was known for animals. In plants, PA is rapidly and transiently generated in response to a number of biotic (pathogens) and abiotic (such as cold and salt stress) stimulates (reviewed in [PMID 16023886]). Using a so-called differential labeling method, it was shown that there are two pathways, the phospholipase C and diacylglycerol kinase pathway (PLC pathway), and the phospholipase D pathway (PLD pathway), that generate PA as a signaling molecule in response to environmental signals (reviewed in [PMID 19394438]). In the PLC pathway, phosphatidylinositol-4,5-bisphosphate, derived from phosphatidylinositol, is converted to diacylglycerol which is rapidly phosphorylated to PA. In the PLD pathway, PA is directly formed from structural lipid phosphatidylcholine. The two pathways are differentially activated in response to different stimulates [PMID 16023886]. Once formed, PA can be further converted to diacylglycerol pyrophosphate (DGPP) by PA kinase (reviewed in [PMID 16469533]). This is a possible mechanism in PA attenuation. Interestingly, mammals do not seem to have PA kinase activity.
